Cobalamine/B12 biosynthesis in Eleftheria terrae P9846-PB

Genome GCF_030419005.1 (Betaproteobacteria); 19 of 24 orthologous groups present.

- CysG, Uroporphyrinogen-III C-methyltransferase (COG0007; EC 2.1.1.107): N7L95_RS05475 (WP_301258809.1, 258 aa), N7L95_RS06160 (WP_301258939.1, 265 aa), N7L95_RS28035 (WP_301260925.1, 275 aa)
- CobF, Precorrin-2 methylase (COG2243; EC 2.1.1.130): N7L95_RS04035 (WP_301258540.1, 270 aa)
- CobJ, Precorrin-3B methylase (COG1010; EC 2.1.1.131): N7L95_RS04050 (WP_301260060.1, 319 aa)
- CobM, Precorrin-4 methylase (COG2875; EC 2.1.1.133;EC 2.1.1.271): N7L95_RS04010 (WP_301258535.1, 265 aa)
- CobL, Precorrin-6B methylase 1 (COG2241; EC 2.1.1.132): N7L95_RS04030 (WP_301258539.1, 441 aa)
- CobL, Precorrin-6B methylase 2 (COG2242; EC 2.1.1.132): N7L95_RS04030 (WP_301258539.1, 441 aa)
- CobH, Precorrin-8X methylmutase CbiC/CobH (COG2082; EC 5.4.99.61): N7L95_RS04020 (WP_301258537.1, 228 aa)
- CobB, Cobyrinic acid a,c-diamide synthase (COG1797; EC 6.3.5.9;EC6.3.5.11): N7L95_RS01635 (WP_301258081.1, 438 aa)
- CobN, Cobalamin biosynthesis protein CobN, Mg-chelatase (COG1429; EC 6.6.1.2): N7L95_RS11515 (WP_301259957.1, 1316 aa), N7L95_RS26275 (WP_301260584.1, 1267 aa)
- BtuR, ATP:corrinoid adenosyltransferase (COG2109; EC 2.5.1.17): N7L95_RS01640 (WP_301258082.1, 207 aa)
- PduO, Cob(II)alamin adenosyltransferase (COG2096; EC 2.5.1.17): N7L95_RS15575 (WP_301256163.1, 192 aa)
- CobQ, Cobyric acid synthase (COG1492; EC 6.3.5.10): N7L95_RS01610 (WP_301258076.1, 498 aa)
- CbiB, Cobalamin biosynthesis protein CobD/CbiB (COG1270; EC 6.3.1.10): N7L95_RS01615 (WP_301258077.1, 313 aa), N7L95_RS07120 (WP_301259128.1, 329 aa)
- CobU, Adenosyl cobinamide kinase/adenosyl cobinamide phosphate guanylyltransferase (COG2087; EC 2.7.7.62;EC 2.7.1.156): N7L95_RS06090 (WP_301258926.1, 186 aa)
- CobS, Cobalamin synthase CobS (adenosylcobinamide-GDP ribazoletransferase) (COG0368; EC 2.7.8.26): N7L95_RS06080 (WP_301258924.1, 265 aa)
- SirB, Sirohydrochlorin ferrochelatase (COG2138; EC 4.99.1.3): N7L95_RS00640 (WP_301257891.1, 131 aa), N7L95_RS04015 (WP_301258536.1, 351 aa)
- CbiG, Cobalt-precorrin 5A hydrolase (COG2073; EC 3.7.1.12): N7L95_RS04040 (WP_301258541.1, 251 aa), N7L95_RS04045 (WP_301258542.1, 146 aa)
- CbiD, Cobalt-precorrin-5B methyltransferase (COG1903; EC 2.1.1.195): N7L95_RS04025 (WP_301258538.1, 372 aa)
- CobT, NaMN:DMB phosphoribosyltransferase (COG2038; EC 2.4.2.21): N7L95_RS06085 (WP_301258925.1, 351 aa), N7L95_RS11220 (WP_301259902.1, 347 aa)
Not found in this genome: CobK (COG2099), CobT2 (COG4547), CobY (COG2266), CbiK (COG4822), CbiZ (COG1865)
